L-homoserine biosynthesis

Organism: Quercus lobata
Source: ValleyoakCyc enzyme list, placed on PMN pathways by enzyme name (computationally predicted pathway/genome database)

Reactions in order:
1. L-aspartate + ATP => L-aspartyl-4-phosphate + ADP (EC 2.7.2.4; ASPARTATEKIN-RXN)
   enzyme: aspartate kinase, encoded by QL09P001828, QL11P001782, QL02P069786, QL03P049700
2. L-aspartyl-4-phosphate + NADPH + H+ <=> L-aspartate 4-semialdehyde + phosphate + NADP+ (EC 1.2.1.11; ASPARTATE-SEMIALDEHYDE-DEHYDROGENASE-RXN)
   enzyme: aspartate-semialdehyde dehydrogenase, encoded by QL03P036195, QL03P036261
3. L-aspartate 4-semialdehyde + NAD(P)H + H+ => L-homoserine + NAD(P)+ (EC 1.1.1.3; HOMOSERDEHYDROG-RXN)
   enzyme: homoserine dehydrogenase, encoded by QL01P020357, QL09P001828, QL10P058201, QL11P001782

Genes (8): QL09P001828, QL11P001782, QL02P069786, QL03P049700, QL03P036195, QL03P036261, QL01P020357, QL10P058201

Identifier: HOMOSERSYN-PWY
Pathway class: Other Amino Acid Biosynthesis
Part of: superpathway of L-threonine biosynthesis; superpathway of L-isoleucine biosynthesis I; superpathway of L-lysine, L-threonine and L-methionine biosynthesis II
Linked pathways: L-homoserine -> L-methionine biosynthesis I -> L-threonine biosynthesis; L-homoserine -> L-threonine biosynthesis -> L-methionine biosynthesis I; L-aspartate -> L-aspartate biosynthesis
Evidence in the reference record: experimental

Summary (from the reference record of this pathway):
General Background: The amino-acid L-aspartate is central to the synthesis of several other amino-acids (see superpathway of lysine, threonine and methionine biosynthesis II), amongst those are L-threonine and L-methionine. Both of these compounds are synthesized from L-homoserine via O-phospho-L-homoserine. The pathway presented here shows the conversion of L-aspartate into O-phospho-L-homoserine. Although this pathway is composed of three catalytic steps, in bacteria and plant, the first (EC 2.7.2.4) and third (EC 1.1.1.3) of these steps are catalyzed by a multifunctional enzyme [PMID 16216875].
